Organism: Rattus norvegicus (translated from human by orthology)
Evidence: text mining, prediction, high-throughput screens or automatic expansion of pathway diagrams; not curated as such by hand

Text-mined or predicted regulation:
- Phosphorylation at Ser13 by A0A8J8XNH3 [REACH; PMID 28784328]

Target: Cdc37
Identifier: Q63692
Protein name: Hsp90 co-chaperone Cdc37